LOC105176022 targets
Sesamum indicum, PlantRegMap

Method: promoter motif matches that lie in conserved elements or pass the FunTFBS conservation filter

Targets with a functional binding site (FunTFBS) (1):
LOC105171896

Targets with a motif in a conserved element (18):
LOC105176353, LOC105167873, LOC105175461, LOC105163228, tRNA-Leu, LOC105173058, LOC105161626, LOC105176504, LOC105157881, LOC105168409, LOC105173939, ccsA, LOC105163061, LOC105166803, LOC105164495, LOC105166424, LOC105176313, LOC105157513
